Nitrogen metabolism in Klebsiella aerogenes CAV1320
Subsystem of AGORA2 Klebsiella aerogenes CAV1320, a genome-scale metabolic model of Klebsiella aerogenes CAV1320, version 2.01. It holds 5 reactions and 2 genes.
Reactions are grouped by the subsystem they have in other AGORA2 strains.

reaction | equation | compartment | EC | gene rule | PMID
CBMTHL: carbamate hydro-lyase | Cyanate + H2O → Carbamate | cytoplasm | 4.2.1.104 | Klebsiella_aerogenes_CAV1320__.RAST.CDS.1483 | -
CBMTHL2: carbamate hydro-lyase | Carbamate + 2 H+ ⇌ CO2 + Ammonium | cytoplasm | 4.2.1.104 | Klebsiella_aerogenes_CAV1320__.RAST.CDS.1483 | -
CYNTCNL: Cyanate C-N-lyase | Cyanate + H+ + Bicarbonate ⇌ Carbamate + CO2 | cytoplasm | - | Klebsiella_aerogenes_CAV1320__.RAST.CDS.1483 | -
NODOx: nitric oxide dioxygenase | NADH + 2 Nitric oxide + 2 O2 → H+ + NAD+ + 2 Nitrate | cytoplasm | 1.14.12.17 | Klebsiella_aerogenes_CAV1320__.RAST.CDS.4363 | -
NODOy: nitric oxide dioxygenase | NADPH + 2 Nitric oxide + 2 O2 → H+ + NADP+ + 2 Nitrate | cytoplasm | 1.14.12.17 | Klebsiella_aerogenes_CAV1320__.RAST.CDS.4363 | -

Genes: Klebsiella_aerogenes_CAV1320__.RAST.CDS.1483, Klebsiella_aerogenes_CAV1320__.RAST.CDS.4363